Leishmaniasis - Talpa occidentalis (Iberian mole)
KEGG pathway tod05140
Organism: Talpa occidentalis (Iberian mole) (Eukaryotes > Animals > Mammals > Eulipotyphla)
Genes are placed on KEGG's reference pathway by orthology. The organism may not use every step.
Class: Human Diseases > Infectious disease: parasitic

[Interactions and regulation (reference wiring, genes placed by orthology)]
  TLR4/TLR2 activates MYD88.
  TLR4/TLR2 indirectly activates NOS2.
  MYD88 activates IRAK1/IRAK4.
  IRAK1/IRAK4 activates TRAF6.
  TRAF6 activates the complex of TAB2/119247246 [MAP3K7IP1] + MAP3K7.
  The complex of TAB2/119247246 [MAP3K7IP1] + MAP3K7 indirectly phosphorylates NFKBIB/NFKBIA.
  NFKBIB/NFKBIA dissociates from NFKB1/RELA.
  NFKB1/RELA induces expression of 119259186 [IL1A]/119259187 [IL1A], IL1B, IL12A/IL12B and TNF.
  NOS2 activates Nitric oxide.
  IL4 indirectly inhibits NOS2.
  IL10 indirectly inhibits NOS2.
  C3 binds ITGB2/119241701 [ITGAM].
  ITGB2/119241701 [ITGAM] indirectly activates PTGS2.
  PTGS2 activates Prostaglandin E2.
  TGFB1 group (TGFB1, TGFB2, TGFB3, 119248636 [TGFB1]) indirectly inhibits NOS2.
  FCGR1A/119240091 [FCGR3] indirectly activates MAPK12 group (MAPK12, MAPK11, MAPK14, MAPK13) and PTGS2.
  MAPK12 group induces expression of NOS2 and IL12A/IL12B.
  EEF1A2/EEF1A1/119231825 [EEF1A] activates PTPN6.
  PTPN6 inhibits MAPK1/MAPK3 and JAK1/JAK2 by dephosphorylation.
  MAPK1/MAPK3 activates ELK1 and JUN by phosphorylation.
  ELK1 induces expression of FOS.
  JAK1/JAK2 activates STAT1 by phosphorylation.
  STAT1 induces expression of NOS2, IL12A/IL12B and 119251395 [MHC2] group (119251395 [MHC2], 119252077 [MHC2], 119252079 [MHC2], 119252300 [MHC2], 119252301 [MHC2], 119252303 [MHC2], 119252305 [MHC2], 119252306 [MHC2], 119252307 [MHC2], 119252309 [MHC2], 119252310 [MHC2], 119252317 [MHC2], 119252318 [MHC2], 119252320 [MHC2], 119252323 [MHC2], 119252326 [MHC2], 119253063 [MHC2], 119253072 [MHC2], 119253280 [MHC2], 119253282 [MHC2]).
  N-Acylsphingosine inhibits PRKCB.
  N-Acylsphingosine indirectly inhibits MAPK1/MAPK3.
  PRKCB activates the complex of NCF2 + NCF4 + NCF1.
  PRKCB activates MAPK1/MAPK3 by phosphorylation.
  The complex of NCF2 + NCF4 + NCF1 dissociates from the complex of CYBB + 119250341 [CYBA].
  IFNG binds the complex of IFNGR1 + IFNGR2.
  The complex of IFNGR1 + IFNGR2 binds JAK1/JAK2.
  The complex of IFNGR1 + IFNGR2 indirectly induces expression of MARCKSL1/119242745 [MARCKSL1].

[Genes]
  NFKB1 (119243680): nuclear factor NF-kappa-B p105 subunit isoform X1 [K02580]
  NFKBIB (119249286): NF-kappa-B inhibitor beta [K02581]
  TNF (119253235): tumor necrosis factor isoform X1 [K03156]
  TRAF6 (119255354): TNF receptor-associated factor 6 [K03175; EC 2.3.2.27]
  119231825: elongation factor 1-alpha [K03231]
  EEF1A2 (119237195): elongation factor 1-alpha [K03231]
  EEF1A1 (119252621): elongation factor 1-alpha [K03231]
  C3 (119240637): complement component 3 [K03990]
  MAPK1 (119234388): mitogen-activated protein kinase 1 [K04371; EC 2.7.11.24]
  MAPK3 (119241775): LOW QUALITY PROTEIN: mitogen-activated protein kinase 3 [K04371; EC 2.7.11.24]
  ELK1 (119246188): ETS domain-containing protein Elk-1 [K04375]
  FOS (119238328): protein c-Fos [K04379]
  119259186: interleukin 1 alpha [K04383]
  119259187: interleukin 1 alpha [K04383]
  119247246: TGF-beta-activated kinase 1 and MAP3K7-binding protein 1 isoform X2 [K04403]
  TAB2 (119252963): TGF-beta-activated kinase 1 and MAP3K7-binding protein 2 [K04404]
  MAP3K7 (119252700): mitogen-activated protein kinase kinase kinase 7 isoform X1 [K04427; EC 2.7.11.25]
  MAPK12 (119247132): mitogen-activated protein kinase 12 [K04441; EC 2.7.11.24]
  MAPK11 (119247133): mitogen-activated protein kinase 11 isoform X2 [K04441; EC 2.7.11.24]
  MAPK14 (119252387): mitogen-activated protein kinase 14 isoform X1 [K04441; EC 2.7.11.24]
  MAPK13 (119252388): mitogen-activated protein kinase 13 [K04441; EC 2.7.11.24]
  JAK2 (119232810): tyrosine-protein kinase JAK2 [K04447; EC 2.7.10.2]
  JUN (119235421): transcription factor Jun [K04448]
  IL1B (119259188): interleukin-1 beta isoform X1 [K04519]
  IFNG (119248294): interferon gamma [K04687]
  MYD88 (119258024): myeloid differentiation primary response protein MyD88 isoform X1 [K04729]
  IRAK1 (119245797): LOW QUALITY PROTEIN: interleukin-1 receptor-associated kinase 1 [K04730; EC 2.7.11.1]
  IRAK4 (119247577): interleukin-1 receptor-associated kinase 4 [K04733; EC 2.7.11.1]
  NFKBIA (119239019): NF-kappa-B inhibitor alpha [K04734]
  RELA (119248814): transcription factor p65 isoform X1 [K04735]
  IFNGR1 (119252911): interferon gamma receptor 1 [K05132]
  IFNGR2 (119257088): interferon gamma receptor 2 [K05133]
  IL12A (119256979): interleukin-12 subunit alpha [K05406]
  IL12B (119235953): interleukin-12 subunit beta [K05425]
  IL4 (119243728): interleukin-4 [K05430]
  IL10 (119233943): interleukin-10 [K05443]
  PTPN6 (119247764): tyrosine-protein phosphatase non-receptor type 6 isoform X1 [K05697; EC 3.1.3.48]
  ITGB1 (119244619): integrin beta-1 [K05719]
  119241701: integrin alpha M [K06461]
  119240091: low affinity immunoglobulin gamma Fc region receptor III-B-like isoform X1 [K06463]
  ITGB2 (119257148): LOW QUALITY PROTEIN: integrin beta-2 [K06464]
  ITGA4 (119255992): integrin alpha-4 isoform X1 [K06483]
  FCGR1A (119235968): high affinity immunoglobulin gamma Fc receptor I [K06498]
  119251395: LOW QUALITY PROTEIN: HLA class II histocompatibility antigen, DP alpha 1 chain-like [K06752]
  119252077: boLa class II histocompatibility antigen, DQB*0101 beta chain-like [K06752]
  119252079: LOW QUALITY PROTEIN: HLA class II histocompatibility antigen, DO beta chain-like [K06752]
  119252300: H-2 class II histocompatibility antigen, E-S beta chain-like [K06752]
  119252301: DLA class II histocompatibility antigen, DR-1 beta chain-like [K06752]
  119252303: SLA class II histocompatibility antigen, DQ haplotype D alpha chain-like [K06752]
  119252305: LOW QUALITY PROTEIN: HLA class II histocompatibility antigen, DQ beta 2 chain-like [K06752]
  119252306: boLa class II histocompatibility antigen, DQB*0101 beta chain-like [K06752]
  119252307: HLA class II histocompatibility antigen, DQ alpha 2 chain-like [K06752]
  119252309: boLa class II histocompatibility antigen, DQB*0101 beta chain-like [K06752]
  119252310: SLA class II histocompatibility antigen, DQ haplotype D alpha chain-like [K06752]
  119252317: SLA class II histocompatibility antigen, DQ haplotype D alpha chain-like [K06752]
  119252318: HLA class II histocompatibility antigen, DQ beta 1 chain-like isoform X1 [K06752]
  119252320: HLA class II histocompatibility antigen, DO beta chain [K06752]
  119252323: HLA class II histocompatibility antigen, DM alpha chain [K06752]
  119252326: LOW QUALITY PROTEIN: HLA class II histocompatibility antigen, DO alpha chain [K06752]
  119253063: DLA class II histocompatibility antigen, DR-1 beta chain-like [K06752]
  119253072: LOW QUALITY PROTEIN: RLA class II histocompatibility antigen, DP alpha-1 chain-like [K06752]
  119253280: mamu class II histocompatibility antigen, DR alpha chain [K06752]
  119253282: HLA class II histocompatibility antigen, DM beta chain [K06752]
  119250341: cytochrome b-245, alpha polypeptide [K08009]
  NCF2 (119241169): neutrophil cytosolic factor 2 [K08010]
  NCF1 (119242321): neutrophil cytosolic factor 1 [K08011]
  NCF4 (119247298): neutrophil cytosolic factor 4 [K08012]
  TLR2 (119233466): toll-like receptor 2 [K10159]
  TLR4 (119232116): toll-like receptor 4 isoform X1 [K10160]
  JAK1 (119235485): tyrosine-protein kinase JAK1 [K11217; EC 2.7.10.2]
  STAT1 (119256041): signal transducer and activator of transcription 1-alpha/beta [K11220]
  PTGS2 (119241194): prostaglandin G/H synthase 2 [K11987; EC 1.14.99.1]
  NOS2 (119231002): nitric oxide synthase, inducible [K13241; EC 1.14.13.39]
  119248636: transforming growth factor beta-1 [K13375]
  TGFB1 (119249350): transforming growth factor beta-1 proprotein isoform X1 [K13375]
  TGFB2 (119234883): transforming growth factor beta-2 proprotein isoform X1 [K13376]
  TGFB3 (119239348): transforming growth factor beta-3 proprotein [K13377]
  MARCKSL1 (119237270): MARCKS-related protein [K13536]
  119242745: MARCKS-related protein [K13536]
  PRKCB (119241818): protein kinase C beta type isoform X2 [K19662; EC 2.7.11.13]
  CYBB (119246750): NADPH oxidase 2 [K21421; EC 1.-.-.-]
